Organism: Subtercola vilae. Proteins placed by automatic annotation (unreviewed entries).

Member: UDP-N-acetylglucosamine diphosphorylase (EC 2.7.7.23); glucosamine-1-phosphate N-acetyltransferase (EC 2.3.1.157). Genes: glmU (D4765_17555, A0A4T2BEZ6)
  N-acetyl-alpha-D-glucosamine 1-phosphate + UTP + H(+) = UDP-N-acetyl-alpha-D-glucosamine + diphosphate [RHEA:13509]
  alpha-D-glucosamine 1-phosphate + acetyl-CoA = N-acetyl-alpha-D-glucosamine 1-phosphate + CoA + H(+) [RHEA:13725]

Pathway: LPS lipid A biosynthesis (bacterial outer membrane biogenesis) in Subtercola vilae.
